PpGpp biosynthesis in Pseudoalteromonas piscicida

Class: Purine metabolism. Proteins placed by automatic annotation (unreviewed entries).

Sub-pathway: ppGpp from GDP
Step 1 of 1: guanosine-3',5'-bis(diphosphate) 3'-diphosphatase (EC 3.1.7.2). Genes: CEX98_12105 (A0A2A5JPM6)
  guanosine 3',5'-bis(diphosphate) + H2O = GDP + diphosphate + H(+) [RHEA:14253]

Sub-pathway: ppGpp from GTP
Step 2 of 2: guanosine-5'-triphosphate,3'-diphosphate diphosphatase (EC 3.6.1.40). Genes: gppA (CEX98_19255, A0A2A5JKS5)
  guanosine 3'-diphosphate 5'-triphosphate + H2O = guanosine 3',5'-bis(diphosphate) + phosphate + H(+) [RHEA:13073]
